# Lipid metabolism > fatty acid metabolism > citrate shuttle > mitochondrial dicarboxylate transporter

Organism: Cucumis sativus
Source: MapMan bin assignment (MapMan store resource 536)

Genes assigned to this bin (2):
- csav3_1g041700
- csav3_4g017510

Identifier: 5.1.1.1
Parent bin: Lipid metabolism > fatty acid metabolism > citrate shuttle
